EMBL GEMs Buttiauxella ferragutiae ATCC 51602: Transport
Organism: Buttiauxella ferragutiae ATCC 51602
123 reactions and 200 genes.
The model file names no subsystems; reactions are grouped by the subsystem or pathway that their identifiers have in BiGG, VMH, KEGG or MetaCyc, so a group may be only a fragment of its pathway.

reaction | equation | compartment | EC | gene rule | PMID
2HXMPt6: 2  hydroxymethyl phenol transport inout via proton symport | H+ [extracellular space] + 2 Hydroxymethyl phenol [extracellular space] <=> H+ [cytosol] + 2 Hydroxymethyl phenol [cytosol] | several | - | - | -
2PGLYCt6: 2 Phosphoglycolate transport inout via proton symport | H+ [extracellular space] + 2-Phosphoglycolate [extracellular space] <=> 2-Phosphoglycolate [cytosol] + H+ [cytosol] | several | - | - | -
4HTHRtex: 4-hydroxy-L-threonine transport | 4-Hydroxy-L-threonine [extracellular space] <=> 4-Hydroxy-L-threonine [periplasm] | several | - | WP_064545444.1 or WP_064548564.1 or WP_064549218.1 or WP_064549281.1 | -
ACGApts: N-Acetyl-D-glucosamine transport via PEP:Pyr PTS | Phosphoenolpyruvate [cytosol] + N-Acetyl-D-glucosamine [extracellular space] => N-Acetyl-D-glucosamine 6-phosphate [cytosol] + Pyruvate [cytosol] | several | - | WP_034459025.1 and WP_034459029.1 and WP_064544588.1 and WP_064547802.1 | -
ADNt2: Adenosine transport in via proton symport | Adenosine [extracellular space] + H+ [extracellular space] => Adenosine [cytosol] + H+ [cytosol] | several | - | WP_064539974.1 or WP_064540280.1 or WP_064543337.1 or WP_064544614.1 or WP_064548337.1 | -
ALAabc: L-alanine transport via ABC system | ATP [cytosol] + H2O [cytosol] + L-Alanine [extracellular space] => ADP [cytosol] + L-Alanine [cytosol] + H+ [cytosol] + Phosphate [cytosol] | several | - | WP_064542333.1 and WP_064542342.1 and WP_064542345.1 and WP_064542348.1 and WP_064542553.1 | -
ARBabc: L-arabinose transport via ABC system | ATP [cytosol] + H2O [cytosol] + L-Arabinose [extracellular space] => ADP [cytosol] + L-Arabinose [cytosol] + H+ [cytosol] + Phosphate [cytosol] | several | 3.6.3.17 | WP_064547012.1 or (WP_064545789.1 and WP_064545791.1 and WP_064545793.1) | -
ARBt2r: L-arabinose transport via proton symport | L-Arabinose [extracellular space] + H+ [extracellular space] <=> L-Arabinose [cytosol] + H+ [cytosol] | several | - | WP_064548813.1 | -
ARBTpts: Arbutin transport via PEPPyr PTS | Phosphoenolpyruvate [cytosol] + Arbutin [extracellular space] => Arbutin 6-phosphate [cytosol] + Pyruvate [cytosol] | several | - | WP_064543100.1 and WP_064543797.1 and WP_064549085.1 | -
ASPabc: L-aspartate transport via ABC system | ATP [cytosol] + H2O [cytosol] + L-Aspartate [extracellular space] => ADP [cytosol] + L-Aspartate [cytosol] + H+ [cytosol] + Phosphate [cytosol] | several | 3.6.3.21 | WP_064548677.1 and WP_064548679.1 and WP_064548680.1 and WP_064548682.1 | -
ASPt2r: L aspartate reversible transport via proton symport | L-Aspartate [extracellular space] + H+ [extracellular space] <=> L-Aspartate [cytosol] + H+ [cytosol] | several | - | WP_064545816.1 | -
CD2abc1: Cadmium transport out via ABC system | ATP [cytosol] + Cadmium [cytosol] + H2O [cytosol] => ADP [cytosol] + H+ [cytosol] + Phosphate [cytosol] + Cadmium [extracellular space] | several | 3.6.3.46 | WP_064540638.1 | -
CELLBpts_1: Cellobiose transport via PEP:Pyr PTS | Phosphoenolpyruvate [cytosol] + Cellobiose [extracellular space] => Pyruvate [periplasm] + 6pgg c [cytosol] | several | - | WP_064541379.1 | -
CHLabc: Choline transport via ABC system | ATP [cytosol] + H2O [cytosol] + Choline [extracellular space] => ADP [cytosol] + Choline [cytosol] + H+ [cytosol] + Phosphate [cytosol] | several | - | WP_064548406.1 and WP_064548408.1 and WP_064548410.1 and WP_064548412.1 | -
COabc: Cobalt transport via ABC system | ATP [cytosol] + H2O [cytosol] + Co2+ [extracellular space] => ADP [cytosol] + Co2+ [cytosol] + H+ [cytosol] + Phosphate [cytosol] | several | - | (WP_064544084.1 and WP_064545328.1 and WP_064545330.1) or (WP_064544107.1 and WP_064545326.1 and WP_064545330.1) | -
CRNabc: L-carnitine transport via ABC system | ATP [cytosol] + H2O [cytosol] + L-Carnitine [extracellular space] => ADP [cytosol] + L-Carnitine [cytosol] + H+ [cytosol] + Phosphate [cytosol] | several | - | - | -
CSNt2: Cytosine transport in via proton symport | Cytosine [extracellular space] + H+ [extracellular space] => Cytosine [cytosol] + H+ [cytosol] | several | - | WP_064540280.1 | -
Cut1: Copper export via ATPase | ATP [cytosol] + Cu2+ [cytosol] + H2O [cytosol] => ADP [cytosol] + H+ [cytosol] + Phosphate [cytosol] + Cu2+ [extracellular space] | several | 3.6.3.4 | WP_064540638.1 | -
CYTDt2: Cytidine transport in via proton symport | Cytidine [extracellular space] + H+ [extracellular space] => Cytidine [cytosol] + H+ [cytosol] | several | - | WP_064539974.1 or WP_064543337.1 or WP_064544614.1 or WP_064548337.1 | -
DALAt2r: D-alanine transport via proton symport | D-Alanine [extracellular space] + H+ [extracellular space] <=> D-Alanine [cytosol] + H+ [cytosol] | several | - | WP_064540688.1 | -
DDCAt2pp: Dodecanoate transport via proton symport | Dodecanoate (n-C12:0) [periplasm] + H+ [periplasm] => Dodecanoate (n-C12:0) [cytosol] + H+ [cytosol] | several | - | WP_064544687.1 or WP_074388546.1 | -
DSERt2: D-serine transport via proton symport | H+ [extracellular space] + D-Serine [extracellular space] <=> H+ [cytosol] + D-Serine [cytosol] | several | - | WP_064540688.1 | -
DXYLUDtex: 1-deoxy-d-xyluose transport | 1-deoxy-D-xylulose [extracellular space] <=> 1-deoxy-D-xylulose [periplasm] | several | - | WP_064545444.1 or WP_064548564.1 or WP_064549218.1 or WP_064549281.1 | -
ETHAt6: Ethanolamine transport inout via proton symport | Ethanolamine [extracellular space] + H+ [extracellular space] => Ethanolamine [cytosol] + H+ [cytosol] | several | - | WP_064547462.1 | -
FE2abc: Iron (II) transport via ABC system | ATP [cytosol] + H2O [cytosol] + Fe2+ [extracellular space] => ADP [cytosol] + Fe2+ [cytosol] + H+ [cytosol] + Phosphate [cytosol] | several | - | WP_064542780.1 or (WP_064543687.1 and WP_064547781.1) | -
FE3abc: Iron (III) transport via ABC system | ATP [cytosol] + H2O [cytosol] + Fe3+ [extracellular space] => ADP [cytosol] + Fe3+ [cytosol] + H+ [cytosol] + Phosphate [cytosol] | several | 3.6.3.30 | WP_064543687.1 and WP_064547781.1 | -
FRUpts: D-fructose transport via PEP:Pyr PTS | Phosphoenolpyruvate [cytosol] + D-Fructose [extracellular space] => D-Fructose 1-phosphate [cytosol] + Pyruvate [cytosol] | several | - | WP_064540138.1 or WP_064543104.1 or (WP_064540138.1 and WP_064540140.1) or (WP_064540138.1 and WP_064543797.1) or (WP_064543100.1 and WP_064543104.1 and WP_064543797.1) or (WP_034459025.1 and WP_064544588.1 and WP_064544982.1 and WP_064544986.1) | -
FUMt2r: Fumarate reversible transport via symport | Fumarate [extracellular space] + H+ [extracellular space] <=> Fumarate [cytosol] + H+ [cytosol] | several | - | WP_064545816.1 | -
G6Pt6_2: Glucose-6-phosphate transport via phosphate antiport | 2 Phosphate [cytosol] + D-Glucose 6-phosphate [extracellular space] => D-Glucose 6-phosphate [cytosol] + 2 Phosphate [extracellular space] | several | - | WP_064543227.1 | -
GALabc: D-galactose transport via ABC system | ATP [cytosol] + H2O [cytosol] + D-Galactose [extracellular space] => ADP [cytosol] + D-Galactose [cytosol] + H+ [cytosol] + Phosphate [cytosol] | several | 3.6.3.17 | WP_064545006.1 and WP_064545008.1 and WP_064545011.1 | -
GALCTNt2r: D-galactonate transport via proton symport, reversible | D-Galactonate [extracellular space] + H+ [extracellular space] <=> D-Galactonate [cytosol] + H+ [cytosol] | several | - | WP_064540935.1 | -
GALt2: D galactose transport in via proton symport | D-Galactose [extracellular space] + H+ [extracellular space] => D-Galactose [cytosol] + H+ [cytosol] | several | - | WP_064543542.1 | -
GALURt2r: D-galacturonate transport via proton symport, reversible | D-Galacturonate [extracellular space] + H+ [extracellular space] <=> D-Galacturonate [cytosol] + H+ [cytosol] | several | - | WP_064540396.1 | -
GAMpts: D-glucosamine transport via PEP:Pyr PTS | Phosphoenolpyruvate [cytosol] + D-Glucosamine [extracellular space] => D-Glucosamine 6-phosphate [cytosol] + Pyruvate [cytosol] | several | - | WP_034459025.1 and WP_064544588.1 and WP_064546086.1 and WP_064546088.1 and WP_064546090.1 | -
GLCabc: D-glucose transport via ABC system | ATP [cytosol] + H2O [cytosol] + D-Glucose [extracellular space] => ADP [cytosol] + D-Glucose [cytosol] + H+ [cytosol] + Phosphate [cytosol] | several | 3.6.3.17 | WP_064545772.1 and WP_064547008.1 and WP_083963398.1 | -
GLCNt2r: D-gluconate transport via proton symport, reversible | D-Gluconate [extracellular space] + H+ [extracellular space] <=> D-Gluconate [cytosol] + H+ [cytosol] | several | - | WP_064542110.1 or WP_064548762.1 | -
GLCpts: D-glucose transport via PEP:Pyr PTS | Phosphoenolpyruvate [cytosol] + D-Glucose [extracellular space] => D-Glucose 6-phosphate [cytosol] + Pyruvate [cytosol] | several | - | (WP_034459025.1 and WP_034459029.1 and WP_064544588.1 and WP_064547236.1) or (WP_034459025.1 and WP_034459029.1 and WP_064544588.1 and WP_064547802.1) or (WP_034459025.1 and WP_064544588.1 and WP_064546086.1 and WP_064546088.1 and WP_064546090.1) | -
GLCURt2r: D-glucuronate transport via proton symport, reversible | D-Glucuronate [extracellular space] + H+ [extracellular space] <=> D-Glucuronate [cytosol] + H+ [cytosol] | several | - | WP_064540396.1 or WP_064543839.1 | -
GLNabc: L-glutamine transport via ABC system | ATP [cytosol] + H2O [cytosol] + L-Glutamine [extracellular space] => ADP [cytosol] + L-Glutamine [cytosol] + H+ [cytosol] + Phosphate [cytosol] | several | 3.6.3.21 | WP_034457213.1 and WP_064548378.1 and WP_064548380.1 | -
GLUabc: L-glutamate transport via ABC system | ATP [cytosol] + H2O [cytosol] + L-Glutamate [extracellular space] => ADP [cytosol] + L-Glutamate [cytosol] + H+ [cytosol] + Phosphate [cytosol] | several | 3.6.3.21 | (WP_064542117.1 and WP_064542120.1) or (WP_064548677.1 and WP_064548679.1 and WP_064548680.1 and WP_064548682.1) | -
GLUt2r: L glutamate transport via proton symport  reversible | L-Glutamate [extracellular space] + H+ [extracellular space] <=> L-Glutamate [cytosol] + H+ [cytosol] | several | - | WP_064544037.1 or WP_064545391.1 or WP_064545816.1 | -
GLUCAN2abc: Glucan transport via ATP transporter | ATP [cytosol] + H2O [cytosol] + Beta-1,3/1,4-glucan (Barley, n=6, Glc beta1->3,4 Glc) [extracellular space] => ADP [cytosol] + H+ [cytosol] + Phosphate [cytosol] + Beta-1,3/1,4-glucan (Barley, n=6, Glc beta1->3,4 Glc) [cytosol] | several | - | - | -
GLUCANabc: Glucan transport via ATP transporter | ATP [cytosol] + H2O [cytosol] + Beta-1,3/1,4-glucan (Barley, n=4, Glc beta1->3,4 Glc) [extracellular space] => ADP [cytosol] + H+ [cytosol] + Phosphate [cytosol] + Beta-1,3/1,4-glucan (Barley, n=4, Glc beta1->3,4 Glc) [cytosol] | several | - | - | -
GLUt4: Na+/glutamate symport | L-Glutamate [extracellular space] + Sodium [extracellular space] => L-Glutamate [cytosol] + Sodium [cytosol] | several | - | WP_064541849.1 or WP_064544037.1 or WP_064547552.1 | -
GLY3Pt2: Glycerol 3 phosphate transport in via proton symport | Glycerol 3-phosphate [extracellular space] + H+ [extracellular space] => Glycerol 3-phosphate [cytosol] + H+ [cytosol] | several | - | WP_064543225.1 | -
GLYabcpp: Glycine transport via ABC system | ATP [cytosol] + H2O [cytosol] + Glycine [periplasm] => ADP [cytosol] + Glycine [cytosol] + H+ [cytosol] + Phosphate [cytosol] | several | - | WP_064514184.1 and WP_064543009.1 and WP_064543011.1 and WP_064543014.1 | -
GLYBabc: Glycine betaine transport via ABC system | ATP [cytosol] + H2O [cytosol] + Glycine betaine [extracellular space] => ADP [cytosol] + Glycine betaine [cytosol] + H+ [cytosol] + Phosphate [cytosol] | several | - | WP_064548406.1 and WP_064548408.1 and WP_064548410.1 and WP_064548412.1 | -
GLYBt2r: Glycine betaine transport via proton symport, reversible | Glycine betaine [extracellular space] + H+ [extracellular space] <=> Glycine betaine [cytosol] + H+ [cytosol] | several | - | - | -
GLYC3Pabc: Sn-Glycerol 3-phosphate transport via ABC system | ATP [cytosol] + H2O [cytosol] + Glycerol 3-phosphate [extracellular space] => ADP [cytosol] + Glycerol 3-phosphate [cytosol] + H+ [cytosol] + Phosphate [cytosol] | several | 3.6.3.20 | WP_064542351.1 and WP_064542353.1 and WP_064542356.1 and WP_064542359.1 | -
GLYC3Pt6: Glycerol-3-phosphate : phosphate antiporter | Phosphate [cytosol] + Glycerol 3-phosphate [extracellular space] => Glycerol 3-phosphate [cytosol] + Phosphate [extracellular space] | several | - | WP_064543225.1 or WP_064548596.1 | -
HDCAt2pp: Hexadecanoate transport via proton symport | H+ [periplasm] + Hexadecanoate (n-C16:0) [periplasm] => H+ [cytosol] + Hexadecanoate (n-C16:0) [cytosol] | several | - | WP_064545197.1 or WP_064548963.1 | -
HGt: Mercury transport | Hg2+ [extracellular space] <=> Hg2+ [cytosol] | several | - | - | -
HISabc: L-histidine transport via ABC system | ATP [cytosol] + H2O [cytosol] + L-Histidine [extracellular space] => ADP [cytosol] + H+ [cytosol] + L-Histidine [cytosol] + Phosphate [cytosol] | several | 3.6.3.21 | WP_064544775.1 and WP_064544777.1 and WP_064544779.1 and WP_064544890.1 | -
HISt2r: L histidine reversible transport via proton symport | H+ [extracellular space] + L-Histidine [extracellular space] <=> H+ [cytosol] + L-Histidine [cytosol] | several | - | WP_064539886.1 | -
HPACt2r: Ydroxyphenylacetate transport in via proton symporter | H+ [extracellular space] + 4-Hydroxyphenylacetate [extracellular space] <=> H+ [cytosol] + 4-Hydroxyphenylacetate [cytosol] | several | - | WP_064544732.1 | -
HQNt6: Hydroquinone transport inout via proton symport | H+ [extracellular space] + Hydroquinone [extracellular space] <=> H+ [cytosol] + Hydroquinone [cytosol] | several | - | - | -
ILEabc: L-isoleucine transport via ABC system | ATP [cytosol] + H2O [cytosol] + L-Isoleucine [extracellular space] => ADP [cytosol] + H+ [cytosol] + L-Isoleucine [cytosol] + Phosphate [cytosol] | several | - | WP_064542333.1 and WP_064542342.1 and WP_064542345.1 and WP_064542348.1 and WP_064542553.1 | -
ILEt2r: L isoleucine reversible transport via proton symport | H+ [extracellular space] + L-Isoleucine [extracellular space] <=> H+ [cytosol] + L-Isoleucine [cytosol] | several | - | WP_064549209.1 | -
INSt2: Inosine transport in via proton symport | H+ [extracellular space] + Inosine [extracellular space] => H+ [cytosol] + Inosine [cytosol] | several | - | WP_064539974.1 or WP_064540280.1 or WP_064548337.1 | -
INSTt2: Inositol transport in via proton symport | H+ [extracellular space] + Myo-Inositol [extracellular space] <=> H+ [cytosol] + Myo-Inositol [cytosol] | several | - | WP_064544585.1 | -
Kabc: Potassium ABC transporter | ATP [cytosol] + H2O [cytosol] + Potassium [extracellular space] => ADP [cytosol] + H+ [cytosol] + Potassium [cytosol] + Phosphate [cytosol] | several | 3.6.3.12 | WP_064548630.1 and WP_064548632.1 and WP_064548634.1 | -
Kt1: Potassium transport via uniport (facilitated diffusion) | Potassium [extracellular space] => Potassium [cytosol] | several | - | WP_064547311.1 | -
LCTSabc: Lactose transport via ABC system (import) | ATP [cytosol] + H2O [cytosol] + Lactose [extracellular space] => ADP [cytosol] + H+ [cytosol] + Lactose [cytosol] + Phosphate [cytosol] | several | - | WP_064543740.1 and WP_064543744.1 and WP_064543746.1 | -
LEUabc: L-leucine transport via ABC system | ATP [cytosol] + H2O [cytosol] + L-Leucine [extracellular space] => ADP [cytosol] + H+ [cytosol] + L-Leucine [cytosol] + Phosphate [cytosol] | several | - | (WP_064542333.1 and WP_064542342.1 and WP_064542345.1 and WP_064542348.1 and WP_064542553.1) or (WP_064542339.1 and WP_064542342.1 and WP_064542345.1 and WP_064542348.1 and WP_064542553.1) | -
LEUt2r: L leucine reversible transport via proton symport | H+ [extracellular space] + L-Leucine [extracellular space] <=> H+ [cytosol] + L-Leucine [cytosol] | several | - | WP_064549209.1 | -
LEUt4rpp: L-leucine transport in via sodium symport | L-Leucine [periplasm] + Sodium [periplasm] <=> L-Leucine [cytosol] + Sodium [cytosol] | several | - | WP_064549209.1 | -
LMN2abc: Laminoribiose transport via ABC-transporter | ATP [cytosol] + H2O [cytosol] + Laminaribiose [extracellular space] => ADP [cytosol] + H+ [cytosol] + Phosphate [cytosol] + Laminaribiose [cytosol] | several | - | - | -
MALt2r: L malate reversible transport via proton symport | H+ [extracellular space] + L-Malate [extracellular space] <=> H+ [cytosol] + L-Malate [cytosol] | several | - | WP_064545816.1 | -
MALTabc: Maltose transport via ABC system | ATP [cytosol] + H2O [cytosol] + Maltose [extracellular space] => ADP [cytosol] + H+ [cytosol] + Maltose [cytosol] + Phosphate [cytosol] | several | 3.6.3.19 | (WP_064545772.1 and WP_064547008.1 and WP_083963398.1) or (WP_034492378.1 and WP_064541256.1 and WP_064541259.1 and WP_064541261.1 and WP_064541264.1) | -
MALTHPabc | ATP [cytosol] + H2O [cytosol] + Maltoheptaose [extracellular space] => ADP [cytosol] + H+ [cytosol] + Maltoheptaose [cytosol] + Phosphate [cytosol] | several | - | WP_064545772.1 and WP_064547008.1 and WP_083963398.1 | -
MALTHXabc: Maltohexaose transport via ABC system | ATP [cytosol] + H2O [cytosol] + Maltohexaose [extracellular space] => ADP [cytosol] + H+ [cytosol] + Maltohexaose [cytosol] + Phosphate [cytosol] | several | - | WP_034492378.1 and WP_064541256.1 and WP_064541259.1 and WP_064541261.1 and WP_064541264.1 | -
MALTpts: Maltose transport via PEP:Pyr PTS | Phosphoenolpyruvate [cytosol] + Maltose [extracellular space] => Maltose 6'-phosphate [cytosol] + Pyruvate [cytosol] | several | - | (WP_064540028.1 and WP_064543100.1 and WP_064543797.1) or (WP_034459025.1 and WP_034459029.1 and WP_064541256.1 and WP_064544588.1 and WP_064547236.1) | -
MALTTRabc: Maltotriose transport via ABC system | ATP [cytosol] + H2O [cytosol] + Maltotriose [extracellular space] => ADP [cytosol] + H+ [cytosol] + Maltotriose [cytosol] + Phosphate [cytosol] | several | 3.6.3 | WP_034492378.1 and WP_064541256.1 and WP_064541259.1 and WP_064541261.1 and WP_064541264.1 | -
MANpts: D-mannose transport via PEP:Pyr PTS | Phosphoenolpyruvate [cytosol] + D-Mannose [extracellular space] => D-Mannose 6-phosphate [cytosol] + Pyruvate [cytosol] | several | - | WP_064540138.1 or (WP_064543100.1 and WP_064543797.1 and WP_064545123.1) or (WP_034459025.1 and WP_064544588.1 and WP_064546086.1 and WP_064546088.1 and WP_064546090.1) | -
METabc: L-methionine transport via ABC system | ATP [cytosol] + H2O [cytosol] + L-Methionine [extracellular space] => ADP [cytosol] + H+ [cytosol] + L-Methionine [cytosol] + Phosphate [cytosol] | several | - | WP_064539733.1 and WP_064539735.1 and WP_064539737.1 | -
MGt5: Magnesium transport in/out via permease (no H+) | Magnesium [extracellular space] => Magnesium [cytosol] | several | - | WP_064546484.1 or WP_064548538.1 | -
MNabc: Manganese transport via ABC system | ATP [cytosol] + H2O [cytosol] + Mn2+ [extracellular space] => ADP [cytosol] + H+ [cytosol] + Mn2+ [cytosol] + Phosphate [cytosol] | several | 3.6.3.35 | WP_064546170.1 | -
MNLpts: Mannitol transport via PEP:Pyr PTS | Phosphoenolpyruvate [cytosol] + D-Mannitol [extracellular space] => D-Mannitol 1-phosphate [cytosol] + Pyruvate [cytosol] | several | - | (WP_034459025.1 and WP_064542495.1 and WP_064544588.1) or (WP_064543100.1 and WP_064543584.1 and WP_064543797.1) | -
NADHNQR: NADH: quinone oxidoreductas, NQR-type | 4 H+ [cytosol] + Sodium [cytosol] + NADH [cytosol] + Ubiquinone-8 [cytosol] => NAD+ [cytosol] + Ubiquinol-8 [cytosol] + 3 H+ [periplasm] + Sodium [periplasm] | several | - | WP_064549291.1 and WP_064549293.1 and WP_064549295.1 and WP_064549297.1 and WP_064549299.1 and WP_081908371.1 | -
NAt3_2: Sodium proton antiporter (H:NA is 2) | Sodium [cytosol] + 2 H+ [extracellular space] => 2 H+ [cytosol] + Sodium [extracellular space] | several | - | WP_064543403.1 | -
NIabc: Nickel transport via ABC system | ATP [cytosol] + H2O [cytosol] + Nickel [extracellular space] => ADP [cytosol] + H+ [cytosol] + Nickel [cytosol] + Phosphate [cytosol] | several | 3.6.3.24 | WP_064542559.1 | -
OCDCAt2pp: Octadecanoate transport via proton symport | H+ [periplasm] + Octadecanoate (n-C18:0) [periplasm] => H+ [cytosol] + Octadecanoate (n-C18:0) [cytosol] | several | - | WP_064544704.1 | -
OCDCEAt2pp: Octadecenoate transport via proton symport | H+ [periplasm] + Octadecenoate (n-C18:1) [periplasm] => H+ [cytosol] + Octadecenoate (n-C18:1) [cytosol] | several | - | WP_064544704.1 | -
PHEt2r: L phenylalanine reversible transport via proton symport | H+ [extracellular space] + L-Phenylalanine [extracellular space] <=> H+ [cytosol] + L-Phenylalanine [cytosol] | several | - | WP_064539886.1 | -
PIabc: Phosphate transport via ABC system | ATP [cytosol] + H2O [cytosol] + Phosphate [extracellular space] => ADP [cytosol] + H+ [cytosol] + 2 Phosphate [cytosol] | several | 3.6.3.27 | WP_064542002.1 and WP_064542005.1 and WP_064542010.1 and WP_074388503.1 | -
PIt7: Phosphate transport in/out via three Na+ symporter | 3 Sodium [extracellular space] + Phosphate [extracellular space] => 3 Sodium [cytosol] + Phosphate [cytosol] | several | - | WP_064541300.1 | -
PROabc: L-proline transport via ABC system | ATP [cytosol] + H2O [cytosol] + L-Proline [extracellular space] => ADP [cytosol] + H+ [cytosol] + Phosphate [cytosol] + L-Proline [cytosol] | several | - | WP_064543987.1 and WP_064543989.1 and WP_064543991.1 | -
PTRCabc: Putrescine transport via ABC system | ATP [cytosol] + H2O [cytosol] + Putrescine [extracellular space] => ADP [cytosol] + H+ [cytosol] + Phosphate [cytosol] + Putrescine [cytosol] | several | 3.6.3.31 | (WP_064546539.1 and WP_064546541.1 and WP_064546544.1 and WP_064546546.1) or (WP_064547746.1 and WP_064547748.1 and WP_064547750.1 and WP_064547758.1) or (WP_064548327.1 and WP_064548329.1 and WP_064548331.1 and WP_064548416.1) | -
RAFFINt2: Raffinose transport in via proton symport | H+ [extracellular space] + Raffinose [extracellular space] => H+ [cytosol] + Raffinose [cytosol] | several | - | - | -
RIBabc: D-ribose transport via ABC system | ATP [cytosol] + H2O [cytosol] + D-Ribose [extracellular space] => ADP [cytosol] + H+ [cytosol] + Phosphate [cytosol] + D-Ribose [cytosol] | several | 3.6.3.17 | (WP_064545772.1 and WP_064547008.1 and WP_083963398.1) or (WP_064540577.1 and WP_064540580.1 and WP_064540582.1 and WP_064540585.1) or (WP_064541938.1 and WP_064541941.1 and WP_064541944.1 and WP_064541947.1) | -
RNF: Ferredoxin:NAD oxidoreductase ( 2 protons traslocation) | 3 H+ [cytosol] + NAD+ [cytosol] + Ferredoxin (reduced form 4:2) [cytosol] => NADH [cytosol] + 2 H+ [extracellular space] + Ferredoxin (oxidized form 4:2) [cytosol] | several | - | WP_034455395.1 and WP_064546287.1 and WP_064546289.1 and WP_064546291.1 and WP_064546293.1 and WP_064546295.1 | -
SALCpts: Salicin transport via PEP:Pyr PTS | Phosphoenolpyruvate [cytosol] + Salicin [extracellular space] => Pyruvate [cytosol] + Salicin 6-phosphate [cytosol] | several | - | WP_064543100.1 and WP_064543797.1 and WP_064549085.1 | -
SERt2r: L serine reversible transport via proton symport | H+ [extracellular space] + L-Serine [extracellular space] <=> H+ [cytosol] + L-Serine [cytosol] | several | - | WP_064543604.1 or WP_064543846.1 | -
SKMt2 | H+ [extracellular space] + Shikimate [extracellular space] <=> H+ [cytosol] + Shikimate [cytosol] | several | - | WP_064542225.1 | -
SO4t2: Sulfate transport in via proton symport | H+ [extracellular space] + Sulfate [extracellular space] => H+ [cytosol] + Sulfate [cytosol] | several | - | WP_064546047.1 | -
SPMDabc: Spermidine transport via ABC system | ATP [cytosol] + H2O [cytosol] + Spermidine [extracellular space] => ADP [cytosol] + H+ [cytosol] + Phosphate [cytosol] + Spermidine [cytosol] | several | 3.6.3.31 | (WP_064546539.1 and WP_064546541.1 and WP_064546544.1 and WP_064546546.1) or (WP_064547746.1 and WP_064547748.1 and WP_064547750.1 and WP_064547758.1) | -
St: Sulfur diffusion | Sulfur [extracellular space] <=> Sulfur [cytosol] | several | - | none (spontaneous) | -
SUCCt2b: Succinate efflux via proton symport | H+ [cytosol] + Succinate [cytosol] => H+ [extracellular space] + Succinate [extracellular space] | several | - | WP_064548739.1 | -
SUCpts: Sucrose transport via PEP:Pyr PTS | Phosphoenolpyruvate [cytosol] + Sucrose [extracellular space] => Pyruvate [cytosol] + Sucrose 6-phosphate [cytosol] | several | - | WP_064543100.1 and WP_064543797.1 and WP_064544379.1 | -
SULabc: Sulfate transport via ABC system | ATP [cytosol] + H2O [cytosol] + Sulfate [extracellular space] => ADP [cytosol] + H+ [cytosol] + Phosphate [cytosol] + Sulfate [cytosol] | several | 3.6.3.25 | (WP_064544572.1 and WP_064544574.1 and WP_064544576.1 and WP_064544579.1) or (WP_064541724.1 and WP_064544574.1 and WP_064544576.1 and WP_064544579.1 and WP_064544590.1) | -
TAURabc: Taurine transport via ABC system | ATP [cytosol] + H2O [cytosol] + Taurine [extracellular space] => ADP [cytosol] + H+ [cytosol] + Phosphate [cytosol] + Taurine [cytosol] | several | 3.6.3.36 | WP_064540292.1 and WP_064540295.1 and WP_064540298.1 | -
THMabc: Thiamine transport via ABC system | ATP [cytosol] + H2O [cytosol] + Thiamin [extracellular space] => ADP [cytosol] + H+ [cytosol] + Phosphate [cytosol] + Thiamin [cytosol] | several | - | WP_064543506.1 and WP_064543507.1 and WP_064543509.1 | -
THMDt2: Thymidine transport in via proton symport | H+ [extracellular space] + Thymidine [extracellular space] => H+ [cytosol] + Thymidine [cytosol] | several | - | WP_064539974.1 or WP_064543337.1 or WP_064544614.1 or WP_064548337.1 | -
THRt2r: L threonine reversible transport via proton symport | H+ [extracellular space] + L-Threonine [extracellular space] <=> H+ [cytosol] + L-Threonine [cytosol] | several | - | WP_064543604.1 | -
TREabc: Trehalose  transport via ABC system | ATP [cytosol] + H2O [cytosol] + Trehalose [extracellular space] => ADP [cytosol] + H+ [cytosol] + Phosphate [cytosol] + Trehalose [cytosol] | several | - | WP_064545772.1 and WP_064547008.1 and WP_083963398.1 | -
TREpts: Trehalose transport via PEP:Pyr PTS | Phosphoenolpyruvate [cytosol] + Trehalose [extracellular space] => Pyruvate [cytosol] + Alpha,alpha'-Trehalose 6-phosphate [cytosol] | several | 2.7.1.69 | WP_034459025.1 and WP_034459029.1 and WP_064543193.1 and WP_064544588.1 | -
TRPt2r: L tryptophan reversible transport via proton symport | H+ [extracellular space] + L-Tryptophan [extracellular space] <=> H+ [cytosol] + L-Tryptophan [cytosol] | several | - | WP_064539886.1 or WP_064543167.1 | -
TSULabc: Thiosulfate transport via ABC system | ATP [cytosol] + H2O [cytosol] + Thiosulfate [extracellular space] => ADP [cytosol] + H+ [cytosol] + Phosphate [cytosol] + Thiosulfate [cytosol] | several | 3.6.3.25 | (WP_064541724.1 and WP_064544574.1 and WP_064544576.1 and WP_064544579.1) or (WP_064544572.1 and WP_064544574.1 and WP_064544576.1 and WP_064544579.1) | -
TTDCAt2pp: Tetradecanoate transport via proton symport | H+ [periplasm] + Tetradecanoate (n-C14:0) [periplasm] => H+ [cytosol] + Tetradecanoate (n-C14:0) [cytosol] | several | - | WP_064544687.1 or WP_074388546.1 | -
TYRt2r: L tyrosine reversible transport via proton symport | H+ [extracellular space] + L-Tyrosine [extracellular space] <=> H+ [cytosol] + L-Tyrosine [cytosol] | several | - | WP_064539886.1 or WP_064546633.1 | -
URAt2: Uracil transport in via proton symport | H+ [extracellular space] + Uracil [extracellular space] => H+ [cytosol] + Uracil [cytosol] | several | - | WP_064544501.1 or WP_064548063.1 | -
URATEt_1: Urate permease | H+ [extracellular space] + Urate [extracellular space] <=> H+ [cytosol] + Urate [cytosol] | several | - | WP_083963424.1 | -
VALabc: L-valine transport via ABC system | ATP [cytosol] + H2O [cytosol] + L-Valine [extracellular space] => ADP [cytosol] + H+ [cytosol] + Phosphate [cytosol] + L-Valine [cytosol] | several | - | WP_064542333.1 and WP_064542342.1 and WP_064542345.1 and WP_064542348.1 and WP_064542553.1 | -
VALt2r: L valine reversible transport via proton symport | H+ [extracellular space] + L-Valine [extracellular space] <=> H+ [cytosol] + L-Valine [cytosol] | several | - | WP_064549209.1 | -
XANt2: Xanthine transport in via proton symport | H+ [extracellular space] + Xanthine [extracellular space] => H+ [cytosol] + Xanthine [cytosol] | several | - | WP_064541852.1 or WP_083963424.1 | -
XYL3abc: Xylotriose ABC transport | ATP [cytosol] + H2O [cytosol] + Xylotriose [extracellular space] => ADP [cytosol] + H+ [cytosol] + Phosphate [cytosol] + Xylotriose [cytosol] | several | - | - | -
XYLabc: D-xylose transport via ABC system | ATP [cytosol] + H2O [cytosol] + D-Xylose [extracellular space] => ADP [cytosol] + H+ [cytosol] + Phosphate [cytosol] + D-Xylose [cytosol] | several | - | (WP_064542395.1 and WP_064542398.1 and WP_064542556.1) or (WP_064542655.1 and WP_064542658.1 and WP_064543281.1) or (WP_064545772.1 and WP_064547008.1 and WP_083963398.1) | -
XYLBabc: Xylobiose ABC transport | ATP [cytosol] + H2O [cytosol] + Xylobiose [extracellular space] => ADP [cytosol] + H+ [cytosol] + Phosphate [cytosol] + Xylobiose [cytosol] | several | - | - | -
ZNabc: Zinc transport via ABC system | ATP [cytosol] + H2O [cytosol] + Zinc [extracellular space] => ADP [cytosol] + H+ [cytosol] + Phosphate [cytosol] + Zinc [cytosol] | several | 3.6.3.5 | WP_064546170.1 | -
FORt2: Formate transport in via proton symport | Formate [extracellular space] + H+ [extracellular space] => Formate [cytosol] + H+ [cytosol] | several | - | WP_064548239.1 | -
FORti: Formate transport via diffusion | Formate [cytosol] => Formate [extracellular space] | several | - | WP_064548239.1 | -
NO2t2r: Nitrite transport in via proton symport, reversible | H+ [extracellular space] + Nitrite [extracellular space] <=> H+ [cytosol] + Nitrite [cytosol] | several | - | WP_064542885.1 or WP_064547357.1 | -
NO3t7: Nitrate transport in via nitrite antiport | Nitrite [cytosol] + Nitrate [extracellular space] => Nitrate [cytosol] + Nitrite [extracellular space] | several | - | WP_064547357.1 | -

Genes: WP_064545444.1, WP_064548564.1, WP_064549218.1, WP_064549281.1, WP_034459025.1, WP_034459029.1, WP_064544588.1, WP_064547802.1, WP_064539974.1, WP_064540280.1, WP_064543337.1, WP_064544614.1, WP_064548337.1, WP_064542333.1, WP_064542342.1, WP_064542345.1, WP_064542348.1, WP_064542553.1, WP_064547012.1, WP_064545789.1, WP_064545791.1, WP_064545793.1, WP_064548813.1, WP_064543100.1, WP_064543797.1, WP_064549085.1, WP_064548677.1, WP_064548679.1, WP_064548680.1, WP_064548682.1, WP_064545816.1, WP_064540638.1, WP_064541379.1, WP_064548406.1, WP_064548408.1, WP_064548410.1, WP_064548412.1, WP_064544084.1, WP_064545328.1, WP_064545330.1, WP_064544107.1, WP_064545326.1, WP_064540688.1, WP_064544687.1, WP_074388546.1, WP_064547462.1, WP_064542780.1, WP_064543687.1, WP_064547781.1, WP_064548239.1, WP_064540138.1, WP_064543104.1, WP_064540140.1, WP_064544982.1, WP_064544986.1, WP_064543227.1, WP_064545006.1, WP_064545008.1, WP_064545011.1, WP_064540935.1, WP_064543542.1, WP_064540396.1, WP_064546086.1, WP_064546088.1, WP_064546090.1, WP_064545772.1, WP_064547008.1, WP_083963398.1, WP_064542110.1, WP_064548762.1, WP_064547236.1, WP_064543839.1, WP_034457213.1, WP_064548378.1, WP_064548380.1, WP_064542117.1, WP_064542120.1, WP_064544037.1, WP_064545391.1, WP_064541849.1, WP_064547552.1, WP_064543225.1, WP_064514184.1, WP_064543009.1, WP_064543011.1, WP_064543014.1, WP_064542351.1, WP_064542353.1, WP_064542356.1, WP_064542359.1, WP_064548596.1, WP_064545197.1, WP_064548963.1, WP_064544775.1, WP_064544777.1, WP_064544779.1, WP_064544890.1, WP_064539886.1, WP_064544732.1, WP_064549209.1, WP_064544585.1, WP_064548630.1, WP_064548632.1, WP_064548634.1, WP_064547311.1, WP_064543740.1, WP_064543744.1, WP_064543746.1, WP_064542339.1, WP_034492378.1, WP_064541256.1, WP_064541259.1, WP_064541261.1, WP_064541264.1, WP_064540028.1, WP_064545123.1, WP_064539733.1, WP_064539735.1, WP_064539737.1, WP_064546484.1, WP_064548538.1, WP_064546170.1, WP_064542495.1, WP_064543584.1, WP_064549291.1, WP_064549293.1, WP_064549295.1, WP_064549297.1, WP_064549299.1, WP_081908371.1, WP_064543403.1, WP_064542559.1, WP_064542885.1, WP_064547357.1, WP_064544704.1, WP_064542002.1, WP_064542005.1, WP_064542010.1, WP_074388503.1, WP_064541300.1, WP_064543987.1, WP_064543989.1, WP_064543991.1, WP_064546539.1, WP_064546541.1, WP_064546544.1, WP_064546546.1, WP_064547746.1, WP_064547748.1, WP_064547750.1, WP_064547758.1, WP_064548327.1, WP_064548329.1, WP_064548331.1, WP_064548416.1, WP_064540577.1, WP_064540580.1, WP_064540582.1, WP_064540585.1, WP_064541938.1, WP_064541941.1, WP_064541944.1, WP_064541947.1, WP_034455395.1, WP_064546287.1, WP_064546289.1, WP_064546291.1, WP_064546293.1, WP_064546295.1, WP_064543604.1, WP_064543846.1, WP_064542225.1, WP_064546047.1, WP_064548739.1, WP_064544379.1, WP_064544572.1, WP_064544574.1, WP_064544576.1, WP_064544579.1, WP_064541724.1, WP_064544590.1, WP_064540292.1, WP_064540295.1, WP_064540298.1, WP_064543506.1, WP_064543507.1, WP_064543509.1, WP_064543193.1, WP_064543167.1, WP_064546633.1, WP_064544501.1, WP_064548063.1, WP_083963424.1, WP_064541852.1, WP_064542395.1, WP_064542398.1, WP_064542556.1, WP_064542655.1, WP_064542658.1, WP_064543281.1